7,8-dihydroneopterin triphosphate biosynthesis in Micromonospora humi

Class: Cofactor biosynthesis. Proteins placed by automatic annotation (unreviewed entries).

Sub-pathway: 7,8-dihydroneopterin triphosphate from GTP
Step 1 of 1: GTP cyclohydrolase I (EC 3.5.4.16). Genes: folE (GA0070213_11636, A0A1C5K0G2)
  GTP + H2O = 7,8-dihydroneopterin 3'-triphosphate + formate + H(+) [RHEA:17473]
